Clusters of the STRING functional association network
Organism: Terasakiispira papahanaumokuakeensis
Each line gives the genes, then the name.

xerD (Site-specific tyrosine recombinase XerD); ODC02236.1 (Oxidative damage protection protein); ODC02237.1 (A/G-specific adenine glycosylase); ODC02238.1 (Hypothetical protein); tadA (tRNA-specific adenosine deaminase); ODC02394.1 (Ferredoxin); ODC02396.1 (Hypothetical protein); ODC02927.1 (Hypothetical protein); ODC02928.1 (Hypothetical protein); ODC05185.1 (Hypothetical protein); lexA (Repressor LexA); nqrA (NADH:ubiquinone reductase (Na(+)-transporting) subunit A); nqrB (NADH:ubiquinone reductase (Na(+)-transporting) subunit B); nqrC (Na(+)-translocating NADH-quinone reductase subunit C); nqrD (NADH:ubiquinone reductase (Na(+)-transporting) subunit D); nqrE (NADH:ubiquinone reductase (Na(+)-transporting) subunit E); nqrF (NADH:ubiquinone reductase (Na(+)-transporting) subunit F); ODC05193.1 (Hypothetical protein); ODC03260.1 (Cysteine methyltransferase); ODC05253.1 (Hypothetical protein); nth (Endonuclease III); rnfE (Electron transport complex subunit RsxE); rnfG (Hypothetical protein); rnfD (Hypothetical protein); rnfC (Hypothetical protein); rnfB (Electron transport complex subunit RsxB); rnfA (Electron transport complex subunit RsxA); ODC03358.1 (Hypothetical protein); ODC03601.1 (Hypothetical protein); ODC03602.1 (Exodeoxyribonuclease III); ODC03603.1 (Hypothetical protein); ODC03706.1 (Hypothetical protein); ODC03707.1 (Hypothetical protein); ODC05330.1 (Hypothetical protein); ODC03708.1 (16S rRNA pseudouridine(516) synthase); ung (uracil-DNA glycosylase); ODC05359.1 (Hypothetical protein); ODC04202.1 (Repressor); ODC04392.1 (3-methyladenine DNA glycosylase); dinB (DNA polymerase IV); ODC04524.1 (Hypothetical protein); ODC04525.1 (Ferritin); ODC04526.1 (Hypothetical protein); ODC04527.1 (Hypothetical protein); sfsA (Sugar fermentation stimulation protein SfsA); ODC04743.1 (Hypothetical protein); ODC04744.1 (Hypothetical protein); ODC04801.1 (Transcriptional regulator); ODC04805.1 (Exodeoxyribonuclease III); ODC05042.1 (Hypothetical protein); ODC05043.1 (Hypothetical protein); ODC05044.1 (3-methyladenine DNA glycosylase) -> Mixed, incl. Translocase, and Base excision repair
xerD (Site-specific tyrosine recombinase XerD); ODC02236.1 (Oxidative damage protection protein); ODC02237.1 (A/G-specific adenine glycosylase); ODC02238.1 (Hypothetical protein); tadA (tRNA-specific adenosine deaminase); ODC02927.1 (Hypothetical protein); ODC02928.1 (Hypothetical protein); ODC05185.1 (Hypothetical protein); lexA (Repressor LexA); ODC03260.1 (Cysteine methyltransferase); ODC05253.1 (Hypothetical protein); nth (Endonuclease III); ODC03601.1 (Hypothetical protein); ODC03602.1 (Exodeoxyribonuclease III); ODC03603.1 (Hypothetical protein); ODC03706.1 (Hypothetical protein); ODC03707.1 (Hypothetical protein); ODC05330.1 (Hypothetical protein); ODC03708.1 (16S rRNA pseudouridine(516) synthase); ung (uracil-DNA glycosylase); ODC05359.1 (Hypothetical protein); ODC04202.1 (Repressor); ODC04392.1 (3-methyladenine DNA glycosylase); dinB (DNA polymerase IV); ODC04524.1 (Hypothetical protein); ODC04525.1 (Ferritin); ODC04526.1 (Hypothetical protein); ODC04527.1 (Hypothetical protein); sfsA (Sugar fermentation stimulation protein SfsA); ODC04805.1 (Exodeoxyribonuclease III); ODC05042.1 (Hypothetical protein); ODC05043.1 (Hypothetical protein); ODC05044.1 (3-methyladenine DNA glycosylase) -> Mixed, incl. Base excision repair, and SOS response
xerD (Site-specific tyrosine recombinase XerD); ODC02236.1 (Oxidative damage protection protein); ODC02237.1 (A/G-specific adenine glycosylase); ODC02238.1 (Hypothetical protein); tadA (tRNA-specific adenosine deaminase); ODC02927.1 (Hypothetical protein); ODC02928.1 (Hypothetical protein); ODC05185.1 (Hypothetical protein); lexA (Repressor LexA); ODC03260.1 (Cysteine methyltransferase); ODC05253.1 (Hypothetical protein); nth (Endonuclease III); ODC03602.1 (Exodeoxyribonuclease III); ung (uracil-DNA glycosylase); ODC04202.1 (Repressor); ODC04392.1 (3-methyladenine DNA glycosylase); dinB (DNA polymerase IV); ODC04524.1 (Hypothetical protein); ODC04525.1 (Ferritin); ODC04526.1 (Hypothetical protein); ODC04527.1 (Hypothetical protein); sfsA (Sugar fermentation stimulation protein SfsA); ODC04805.1 (Exodeoxyribonuclease III); ODC05042.1 (Hypothetical protein); ODC05043.1 (Hypothetical protein); ODC05044.1 (3-methyladenine DNA glycosylase) -> Mixed, incl. Base excision repair, and SOS response
tadA (tRNA-specific adenosine deaminase); ODC03260.1 (Cysteine methyltransferase); ODC05253.1 (Hypothetical protein); nth (Endonuclease III); ODC03602.1 (Exodeoxyribonuclease III); ung (uracil-DNA glycosylase); ODC04392.1 (3-methyladenine DNA glycosylase); ODC04805.1 (Exodeoxyribonuclease III); ODC05042.1 (Hypothetical protein); ODC05043.1 (Hypothetical protein); ODC05044.1 (3-methyladenine DNA glycosylase) -> Base excision repair, and MafB19-like deaminase
tadA (tRNA-specific adenosine deaminase); nth (Endonuclease III); ODC03602.1 (Exodeoxyribonuclease III); ung (uracil-DNA glycosylase); ODC04805.1 (Exodeoxyribonuclease III) -> AP endonuclease 1, and MafB19-like deaminase
xerD (Site-specific tyrosine recombinase XerD); lexA (Repressor LexA); ODC04202.1 (Repressor); dinB (DNA polymerase IV); ODC04524.1 (Hypothetical protein); ODC04525.1 (Ferritin); ODC04526.1 (Hypothetical protein); ODC04527.1 (Hypothetical protein) -> Peptidase S24, LexA-like, and UmuC domain
ODC02394.1 (Ferredoxin); ODC02396.1 (Hypothetical protein); nqrA (NADH:ubiquinone reductase (Na(+)-transporting) subunit A); nqrB (NADH:ubiquinone reductase (Na(+)-transporting) subunit B); nqrC (Na(+)-translocating NADH-quinone reductase subunit C); nqrD (NADH:ubiquinone reductase (Na(+)-transporting) subunit D); nqrE (NADH:ubiquinone reductase (Na(+)-transporting) subunit E); nqrF (NADH:ubiquinone reductase (Na(+)-transporting) subunit F); ODC05193.1 (Hypothetical protein); rnfE (Electron transport complex subunit RsxE); rnfG (Hypothetical protein); rnfD (Hypothetical protein); rnfC (Hypothetical protein); rnfB (Electron transport complex subunit RsxB); rnfA (Electron transport complex subunit RsxA); ODC03358.1 (Hypothetical protein); ODC04743.1 (Hypothetical protein); ODC04744.1 (Hypothetical protein); ODC04801.1 (Transcriptional regulator) -> Translocase, and Protein flavinylation
ODC02394.1 (Ferredoxin); nqrA (NADH:ubiquinone reductase (Na(+)-transporting) subunit A); nqrB (NADH:ubiquinone reductase (Na(+)-transporting) subunit B); nqrC (Na(+)-translocating NADH-quinone reductase subunit C); nqrD (NADH:ubiquinone reductase (Na(+)-transporting) subunit D); nqrE (NADH:ubiquinone reductase (Na(+)-transporting) subunit E); nqrF (NADH:ubiquinone reductase (Na(+)-transporting) subunit F); ODC05193.1 (Hypothetical protein); rnfE (Electron transport complex subunit RsxE); rnfG (Hypothetical protein); rnfD (Hypothetical protein); rnfC (Hypothetical protein); rnfB (Electron transport complex subunit RsxB); rnfA (Electron transport complex subunit RsxA) -> Translocase
nqrA (NADH:ubiquinone reductase (Na(+)-transporting) subunit A); nqrB (NADH:ubiquinone reductase (Na(+)-transporting) subunit B); nqrC (Na(+)-translocating NADH-quinone reductase subunit C); nqrD (NADH:ubiquinone reductase (Na(+)-transporting) subunit D); nqrE (NADH:ubiquinone reductase (Na(+)-transporting) subunit E); nqrF (NADH:ubiquinone reductase (Na(+)-transporting) subunit F) -> Ubiquinone
rnfE (Electron transport complex subunit RsxE); rnfG (Hypothetical protein); rnfD (Hypothetical protein); rnfC (Hypothetical protein); rnfB (Electron transport complex subunit RsxB) -> Electron transport
ODC02410.1 (Histidine/lysine/arginine/ornithine ABC transporter ATP-binding protei); ODC02411.1 (Amino acid ABC transporter); ODC02412.1 (Amino acid ABC transporter); ODC02413.1 (ABC transporter permease); ODC05114.1 (ABC transporter permease); ODC02935.1 (Hypothetical protein); ODC02936.1 (Microcin ABC transporter ATP-binding protein); ODC02937.1 (ABC transporter permease); ODC02938.1 (Microcin ABC transporter permease); ODC05189.1 (Hypothetical protein); ODC03068.1 (ABC transporter); ODC05210.1 (ABC transporter permease); ODC03074.1 (ArtI protein); ODC05229.1 (Nickel ABC transporter substrate-binding protein); ODC03168.1 (ABC transporter permease); ODC05230.1 (Peptide ABC transporter permease); ODC05231.1 (Hypothetical protein); ODC03169.1 (Hypothetical protein); ODC05234.1 (Glutamate ABC transporter ATP-binding protein); ODC03183.1 (ABC transporter permease); ODC03184.1 (ABC transporter permease); ODC05235.1 (Amino acid ABC transporter substrate-binding protein); ODC03328.1 (Hypothetical protein); ODC03329.1 (Hypothetical protein); ODC03330.1 (Multidrug ABC transporter ATP-binding protein); ODC03331.1 (Secretion protein HlyD); ODC03332.1 (Hypothetical protein); ODC03333.1 (Hypothetical protein); ODC03460.1 (Nickel/dipeptide/oligopeptide ABC transporter substrate-binding protei); ODC03461.1 (ABC transporter permease); ODC03462.1 (ABC transporter permease); ODC03463.1 (Methionine ABC transporter ATP-binding protein); ODC05281.1 (ABC transporter ATP-binding protein); ODC05291.1 (Amino acid ABC transporter substrate-binding protein); ODC03534.1 (Amino acid ABC transporter permease/ATP-binding protein); ODC03655.1 (Hypothetical protein); ODC03656.1 (ABC transporter substrate-binding protein); ODC03657.1 (ABC transporter permease); ODC03785.1 (Microcin ABC transporter ATP-binding protein); ODC05347.1 (ABC transporter permease); ODC03786.1 (ABC transporter permease); ODC03787.1 (Peptide ABC transporter substrate-binding protein); ODC03888.1 (ABC transporter substrate-binding protein); ODC03889.1 (ABC transporter permease); ODC05356.1 (D-ala-D-ala transporter subunit); ODC03890.1 (Peptide ABC transporter ATP-binding protein); ODC03891.1 (Peptide ABC transporter ATP-binding protein); pdxB (4-phosphoerythronate dehydrogenase); ODC03918.1 (Hypothetical protein); ODC04105.1 (Peptide ABC transporter ATP-binding protein); ODC04106.1 (Nickel transporter); ODC05412.1 (Hypothetical protein); glnQ (Similar to ATP-binding component of ABC transporters); ODC04503.1 (Amino acid ABC transporter permease); ODC04504.1 (Amino acid ABC transporter permease); ODC04505.1 (Amino acid ABC transporter substrate-binding protein) -> Mixed, incl. MetI-like superfamily, and Outer membrane-bounded periplasmic space
ODC02935.1 (Hypothetical protein); ODC02936.1 (Microcin ABC transporter ATP-binding protein); ODC02937.1 (ABC transporter permease); ODC02938.1 (Microcin ABC transporter permease); ODC05189.1 (Hypothetical protein); ODC05229.1 (Nickel ABC transporter substrate-binding protein); ODC03168.1 (ABC transporter permease); ODC05230.1 (Peptide ABC transporter permease); ODC05231.1 (Hypothetical protein); ODC03169.1 (Hypothetical protein); ODC03460.1 (Nickel/dipeptide/oligopeptide ABC transporter substrate-binding protei); ODC03461.1 (ABC transporter permease); ODC03462.1 (ABC transporter permease); ODC03463.1 (Methionine ABC transporter ATP-binding protein); ODC05281.1 (ABC transporter ATP-binding protein); ODC03655.1 (Hypothetical protein); ODC03656.1 (ABC transporter substrate-binding protein); ODC03657.1 (ABC transporter permease); ODC03785.1 (Microcin ABC transporter ATP-binding protein); ODC05347.1 (ABC transporter permease); ODC03786.1 (ABC transporter permease); ODC03787.1 (Peptide ABC transporter substrate-binding protein); ODC03888.1 (ABC transporter substrate-binding protein); ODC03889.1 (ABC transporter permease); ODC05356.1 (D-ala-D-ala transporter subunit); ODC03890.1 (Peptide ABC transporter ATP-binding protein); ODC03891.1 (Peptide ABC transporter ATP-binding protein) -> Mixed, incl. Peptide transport, and Solute-binding protein family 5
ODC05229.1 (Nickel ABC transporter substrate-binding protein); ODC03168.1 (ABC transporter permease); ODC05230.1 (Peptide ABC transporter permease); ODC05231.1 (Hypothetical protein); ODC03169.1 (Hypothetical protein); ODC03460.1 (Nickel/dipeptide/oligopeptide ABC transporter substrate-binding protei); ODC03461.1 (ABC transporter permease); ODC03462.1 (ABC transporter permease); ODC03463.1 (Methionine ABC transporter ATP-binding protein); ODC05281.1 (ABC transporter ATP-binding protein); ODC03655.1 (Hypothetical protein); ODC03656.1 (ABC transporter substrate-binding protein); ODC03657.1 (ABC transporter permease); ODC03785.1 (Microcin ABC transporter ATP-binding protein); ODC05347.1 (ABC transporter permease); ODC03786.1 (ABC transporter permease); ODC03787.1 (Peptide ABC transporter substrate-binding protein); ODC03888.1 (ABC transporter substrate-binding protein); ODC03889.1 (ABC transporter permease); ODC05356.1 (D-ala-D-ala transporter subunit); ODC03890.1 (Peptide ABC transporter ATP-binding protein); ODC03891.1 (Peptide ABC transporter ATP-binding protein) -> Latent infection - Other responses of Mtb to phagocytosis, and Peptide transport
ODC03460.1 (Nickel/dipeptide/oligopeptide ABC transporter substrate-binding protei); ODC03461.1 (ABC transporter permease); ODC03462.1 (ABC transporter permease); ODC03463.1 (Methionine ABC transporter ATP-binding protein); ODC05281.1 (ABC transporter ATP-binding protein); ODC03785.1 (Microcin ABC transporter ATP-binding protein); ODC05347.1 (ABC transporter permease); ODC03786.1 (ABC transporter permease); ODC03787.1 (Peptide ABC transporter substrate-binding protein); ODC03888.1 (ABC transporter substrate-binding protein); ODC03889.1 (ABC transporter permease); ODC05356.1 (D-ala-D-ala transporter subunit); ODC03890.1 (Peptide ABC transporter ATP-binding protein); ODC03891.1 (Peptide ABC transporter ATP-binding protein) -> Mixed, incl. Oligopeptide/dipeptide ABC transporter, C-terminal, and ABC transporter type 1, GsiC-like, N-terminal domain
ODC03888.1 (ABC transporter substrate-binding protein); ODC03889.1 (ABC transporter permease); ODC05356.1 (D-ala-D-ala transporter subunit); ODC03890.1 (Peptide ABC transporter ATP-binding protein); ODC03891.1 (Peptide ABC transporter ATP-binding protein) -> Mixed, incl. Nickel cation transport, and ABC transporter type 1, GsiC-like, N-terminal domain
ODC02444.1 (EF-P lysine aminoacylase GenX); efp (Elongation factor P); ODC05117.1 (EF-P beta-lysylation protein EpmB); ODC03259.1 (Transcriptional regulator); ODC03324.1 (Hypothetical protein) -> Mixed, incl. YebC-like, and lysyl-tRNA aminoacylation
ODC03460.1 (Nickel/dipeptide/oligopeptide ABC transporter substrate-binding protei); ODC03461.1 (ABC transporter permease); ODC03462.1 (ABC transporter permease); ODC03463.1 (Methionine ABC transporter ATP-binding protein); ODC05281.1 (ABC transporter ATP-binding protein) -> Oligopeptide/dipeptide ABC transporter, C-terminal, and ABC transporter type 1, GsiC-like, N-terminal domain
ODC05229.1 (Nickel ABC transporter substrate-binding protein); ODC03168.1 (ABC transporter permease); ODC05230.1 (Peptide ABC transporter permease); ODC05231.1 (Hypothetical protein); ODC03169.1 (Hypothetical protein) -> Mixed, incl. Nickel cation transport, and ABC transporter type 1, GsiC-like, N-terminal domain
ODC02935.1 (Hypothetical protein); ODC02936.1 (Microcin ABC transporter ATP-binding protein); ODC02937.1 (ABC transporter permease); ODC02938.1 (Microcin ABC transporter permease); ODC05189.1 (Hypothetical protein) -> Mixed, incl. Methyltransferase domain, and Oligopeptide/dipeptide ABC transporter, C-terminal
ODC02410.1 (Histidine/lysine/arginine/ornithine ABC transporter ATP-binding protei); ODC02411.1 (Amino acid ABC transporter); ODC02412.1 (Amino acid ABC transporter); ODC02413.1 (ABC transporter permease); ODC05114.1 (ABC transporter permease); ODC03068.1 (ABC transporter); ODC05210.1 (ABC transporter permease); ODC03074.1 (ArtI protein); ODC05234.1 (Glutamate ABC transporter ATP-binding protein); ODC03183.1 (ABC transporter permease); ODC03184.1 (ABC transporter permease); ODC05235.1 (Amino acid ABC transporter substrate-binding protein); ODC03328.1 (Hypothetical protein); ODC03329.1 (Hypothetical protein); ODC03330.1 (Multidrug ABC transporter ATP-binding protein); ODC03331.1 (Secretion protein HlyD); ODC03332.1 (Hypothetical protein); ODC03333.1 (Hypothetical protein); ODC05291.1 (Amino acid ABC transporter substrate-binding protein); ODC03534.1 (Amino acid ABC transporter permease/ATP-binding protein); ODC04105.1 (Peptide ABC transporter ATP-binding protein); ODC04106.1 (Nickel transporter); ODC05412.1 (Hypothetical protein); glnQ (Similar to ATP-binding component of ABC transporters); ODC04503.1 (Amino acid ABC transporter permease); ODC04504.1 (Amino acid ABC transporter permease); ODC04505.1 (Amino acid ABC transporter substrate-binding protein) -> Mixed, incl. Amino acid ABC transporter, permease protein, 3-TM domain, and Ligand-gated channel activity
ODC02410.1 (Histidine/lysine/arginine/ornithine ABC transporter ATP-binding protei); ODC02411.1 (Amino acid ABC transporter); ODC02412.1 (Amino acid ABC transporter); ODC02413.1 (ABC transporter permease); ODC05114.1 (ABC transporter permease); ODC05234.1 (Glutamate ABC transporter ATP-binding protein); ODC03183.1 (ABC transporter permease); ODC03184.1 (ABC transporter permease); ODC05235.1 (Amino acid ABC transporter substrate-binding protein); ODC05291.1 (Amino acid ABC transporter substrate-binding protein); ODC03534.1 (Amino acid ABC transporter permease/ATP-binding protein); ODC04105.1 (Peptide ABC transporter ATP-binding protein); ODC04106.1 (Nickel transporter); ODC05412.1 (Hypothetical protein); glnQ (Similar to ATP-binding component of ABC transporters); ODC04503.1 (Amino acid ABC transporter permease); ODC04504.1 (Amino acid ABC transporter permease); ODC04505.1 (Amino acid ABC transporter substrate-binding protein) -> Amino acid ABC transporter, permease protein, 3-TM domain, and Ligand-gated channel activity
ODC05234.1 (Glutamate ABC transporter ATP-binding protein); ODC03183.1 (ABC transporter permease); ODC03184.1 (ABC transporter permease); ODC05235.1 (Amino acid ABC transporter substrate-binding protein); ODC05291.1 (Amino acid ABC transporter substrate-binding protein); ODC03534.1 (Amino acid ABC transporter permease/ATP-binding protein); ODC04105.1 (Peptide ABC transporter ATP-binding protein); ODC04106.1 (Nickel transporter); ODC05412.1 (Hypothetical protein); glnQ (Similar to ATP-binding component of ABC transporters); ODC04503.1 (Amino acid ABC transporter permease); ODC04504.1 (Amino acid ABC transporter permease); ODC04505.1 (Amino acid ABC transporter substrate-binding protein) -> Amino acid ABC transporter, permease protein, 3-TM domain, and Ligand-gated channel activity
ODC03184.1 (ABC transporter permease); ODC05291.1 (Amino acid ABC transporter substrate-binding protein); ODC03534.1 (Amino acid ABC transporter permease/ATP-binding protein); ODC04105.1 (Peptide ABC transporter ATP-binding protein); ODC04106.1 (Nickel transporter); ODC05412.1 (Hypothetical protein) -> Amino acid ABC transporter, permease protein, 3-TM domain, and Ligand-gated channel activity
ODC02410.1 (Histidine/lysine/arginine/ornithine ABC transporter ATP-binding protei); ODC02411.1 (Amino acid ABC transporter); ODC02412.1 (Amino acid ABC transporter); ODC02413.1 (ABC transporter permease); ODC05114.1 (ABC transporter permease) -> Solute-binding protein family 3, conserved site, and Amino acid ABC transporter, permease protein, 3-TM domain
ODC03068.1 (ABC transporter); ODC05210.1 (ABC transporter permease); ODC03328.1 (Hypothetical protein); ODC03329.1 (Hypothetical protein); ODC03330.1 (Multidrug ABC transporter ATP-binding protein); ODC03331.1 (Secretion protein HlyD) -> ABC-2 family transporter protein, and Response to antibiotic
ODC03581.1 (ABC transporter permease); ODC03582.1 (Spermidine/putrescine ABC transporter permease); ODC05301.1 (Spermidine/putrescine ABC transporter ATP-binding protein); ODC03583.1 (Spermidine/putrescine ABC transporter substrate-binding protein); ODC03634.1 (Hypothetical protein); ODC05315.1 (Thiamine/thiamine pyrophosphate ABC transporter, permease protein); ODC03635.1 (Thiamine ABC transporter substrate binding subunit); ODC03650.1 (Putrescine ABC transporter permease PotI); ODC03651.1 (Putrescine ABC transporter permease PotH); potA (Transporter); ODC05317.1 (Spermidine/putrescine ABC transporter substrate-binding protein PotF) -> ABC-type polyamine transporter activity, and Thiamine transport
ODC03581.1 (ABC transporter permease); ODC03650.1 (Putrescine ABC transporter permease PotI); ODC03651.1 (Putrescine ABC transporter permease PotH); potA (Transporter); ODC05317.1 (Spermidine/putrescine ABC transporter substrate-binding protein PotF) -> ABC-type polyamine transporter activity, and Spermidine/putrescine-binding periplasmic protein
mntH (Divalent metal cation transporter); ODC03386.1 (Hypothetical protein); ODC03387.1 (Gonadoliberin III); ODC03388.1 (alpha-L-glutamate ligase-like protein); fur (Transcriptional repressor); ODC05268.1 (Hypothetical protein); ODC03390.1 (ABC transporter); ODC03391.1 (Hypothetical protein); ODC04412.1 (Hypothetical protein); ODC04912.1 (ABC transporter); ODC04913.1 (Zinc ABC transporter permease); ODC04914.1 (Metal ABC transporter substrate-binding protein) -> Mixed, incl. ABC transporter, TroCD-like, and Zinc-uptake complex component A periplasmic
ODC05268.1 (Hypothetical protein); ODC03390.1 (ABC transporter); ODC03391.1 (Hypothetical protein); ODC04912.1 (ABC transporter); ODC04913.1 (Zinc ABC transporter permease); ODC04914.1 (Metal ABC transporter substrate-binding protein) -> ABC transporter, TroCD-like, and Zinc-uptake complex component A periplasmic
ODC03386.1 (Hypothetical protein); ODC03387.1 (Gonadoliberin III); ODC03388.1 (alpha-L-glutamate ligase-like protein); fur (Transcriptional repressor); ODC04412.1 (Hypothetical protein) -> Mixed, incl. Ferric-uptake regulator, and Methyltransferase domain
ODC02200.1 (single-stranded-DNA-specific exonuclease RecJ); ODC02342.1 (Hypothetical protein); mutL (DNA mismatch repair protein MutL); parC (DNA topoisomerase IV subunit A); ODC02448.1 (Hypothetical protein); parE (DNA topoisomerase IV subunit B); ODC02480.1 (Replicative DNA helicase); recX (Hypothetical protein); recA (Recombinase RecA); mutS (DNA mismatch repair protein MutS); dnaG (DNA primase); ODC02804.1 (Daunorubicin resistance protein DrrC); yacG (Hypothetical protein); rnhA (Ribonuclease HI); dnaQ (DNA polymerase III subunit epsilon); topA (DNA topoisomerase I); mfd (Transcription-repair coupling factor); recC (Exodeoxyribonuclease V subunit gamma); recB (Exodeoxyribonuclease V subunit beta); recD (Exodeoxyribonuclease V subunit alpha); ODC05199.1 (DNA polymerase III subunit delta); ODC03000.1 (Hypothetical protein); rnt (Ribonuclease T); uvrC (Excinuclease ABC subunit C); uvrB (Excinuclease ABC subunit B); topB (DNA topoisomerase III); ODC05307.1 (DnaA regulatory inactivator Hda); gyrA (DNA gyrase subunit A); dnaX (Hypothetical protein); ODC03949.1 (DNA polymerase III subunit delta); sbcD (Hypothetical protein); ODC04101.1 (Hypothetical protein); priA (Primosomal protein N); ODC04248.1 (DNA polymerase III subunit alpha); ODC04486.1 (Derived by automated computational analysis using gene prediction meth); ODC04496.1 (Cobyric acid synthase); rep (ATP-dependent DNA helicase Rep); ODC04628.1 (Hypothetical protein); uvrA (Excinuclease ABC subunit A); radA (DNA repair protein RadA); gyrB (DNA gyrase subunit B); recF (Hypothetical protein); ODC04769.1 (DNA polymerase III subunit beta); dnaA (Chromosomal replication initiation protein DnaA); rnpA (Ribonuclease P protein component); mnmE (tRNA uridine-5-carboxymethylaminomethyl(34) synthesis GTPase MnmE); mnmG (tRNA uridine-5-carboxymethylaminomethyl(34) synthesis enzyme MnmG); rsmG (16S rRNA (guanine(527)-N(7))-methyltransferase); ODC04783.1 (Chromosome partitioning protein); ODC04784.1 (Chromosome partitioning protein ParB); ODC04900.1 (DNA repair protein RecN); ODC04938.1 (DNA helicase II); polA (DNA polymerase I) -> DNA metabolic process, and AAA domain
ODC02630.1 (Glycine/betaine ABC transporter substrate-binding protein); betI (Transcriptional regulator BetI); betB (Betaine-aldehyde dehydrogenase); betA (Choline dehydrogenase); ODC05163.1 (AsnC family transcriptional regulator); ODC02856.1 (Choline transporter); ODC03408.1 (Glycine/betaine ABC transporter substrate-binding protein); ODC03409.1 (ABC transporter permease); ODC04818.1 (Hypothetical protein); ODC04819.1 (Hypothetical protein); ODC04820.1 (Peptidase M24); ODC05565.1 (2OG-Fe(II) oxygenase) -> Mixed, incl. L-ascorbic acid binding, and ABC-type glycine betaine transport system, substrate-binding domain
